Carbohydrate-active enzymes of one genome, by CAZy family (locus or protein name [GenBank protein]).
Glycoside Hydrolases (GH) in 29 proteins; GlycosylTransferases (GT) in 41 proteins; Carbohydrate Esterases (CE) in 5 proteins; Carbohydrate-Binding Modules (CBM) in 3 proteins

GH1
  WA5_2745 (fragment) [CCH25965.1]
  cg3146 ('bgly') (fragment) [CAF20867.1]
  cg3147 ('bgly') (fragment) [CAF20869.1]
GH3
  cg0385 (BglS) [BAB97710.1]
  cg3158 (NagA2) [BAC00246.1]
GH13
  cg1012 [BAB98282.1]
  cg1382 (GlgE) [CAF19929.1]
  maltooligosyl trehalose synthase (TreY;CgI2118;cg2323) [BAB99511.1]
  cg2529 (TreS) [CAF20645.1]
GH15
  cg2487 (Cgl2266) [BAB99659.1]
GH16
  Cgl2614 [CAF21276.1]
GH32
  cg1267 [BAB98509.1]
  sucrose-6-P hydrolase (ScrB;Cgl2643;Cg2643) [BAC00037.1]
GH33
  cg1756 (NanH) [CAF21565.1]
  cg2935 (NanP) [BAC00044.1]
GH76
  cg3069 / Cgl2771 [CAF20792.1]
GH77
  amylomaltase (Cg4αGT; CgAM; MalQ; cg2523) [BAB99690.1]
GHnc
  Cgl0973 [BAB98366.1]
  WA5_0872 (Rpf2) [CCH24092.1]
  WA5_0785 (Rpf1) [CCH24005.1]
  cg0936 [CAF19525.1]
  cg1110 [CAF19680.1]
  cg1037 [CAF19615.1]
  cg0955 [CAF19541.1]
  WA5_0801 [CCH24021.1]
  Hypothetical protein (Cgl0835) [BAB98228.1]
GT2
  cg0246 [BAB97591.1]
  cg0163 [CCH23347.1]
  cg0394 [BAB97718.1]
  cg0396 [BAB97720.1]
  cg0424 [BAB97747.1]
  cg0438 [BAB97756.1]
  cg0730 [BAB98024.1]
  cg0848 (WbbL) [CAF19445.1]
  cg1181 [CCH24215.1]
  cg1672 (PpmC) [BAB98871.1]
  Cgl2411 (fragment) [CAF21127.1]
  cg3191 [CAF20906.1]
GT4
  cg0420 [BAB97743.1]
  UDP-GlcNAc: 1L-myo-inositol-1-P α-N-acetylglucoaminyltransferase (MshA;cg0481;NCgl0389) [CAF19117.1]
  GDP-Man: GlcA-α-GroAc2 : α-1,4-mannosyltransferase (MgtA; NCgl0452) [BAB97862.1]
  cg1268 (GlgA) [BAB98510.1]
  cg1876 [BAB99060.1]
  GDP-Man: AcPIM1 α-1,6-mannosyltransferase (PimB; NCgl2106; RXN02148) [BAB99579.1]
  cg3166 [BAC00254.1]
GT20
  cg2907 (OtsA) [BAC00018.1]
GT28
  cg2369 (MurG) [BAB99551.1]
GT35
  maltodextrin/glycogen phosphorylase (MalP;GlgP1;cg1479) [BAB98701.1]
  glycogen phosphorylase (GlgP;GlgP2;cg2289) [BAB99480.1]
GT39
  protein O-mannosyltransferase (Pmt;cg1014) [BAB98283.1]
GT51
  cg0336 (PonA) [BAB97671.1]
  Cgl2930 (McrB) [BAC00380.1]
GT53
  Decaprenyl-P-β-D-arabinose: α-D-arabinofuranosyltransferase (Emb;EmbC;cg0235;Cgl0187;NCgl0184) [BAB97580.1]
GT81
  cg1263 [BAB98505.1]
GT85
  arabinofuranosyltransferase (Afta;Cgl0188;NCgl0185) [CAF18758.1]
GT87
  cgl2176 [BAB99569.1]
  cg2390 [CAF20518.1]
GT87+GT87
  cg2393 [CAF20521.1]
GT89
  cg3187 [CAF20903.1]
  β-D-Araf-1-P-C50: arabinan β-1,2-arabinofuranosyltransferase (AftB;Cgl2879;NCgl2780) [BAC00273.1]
GT119
  WA5_2079 (FtsW) [CCH25299.1]
  Bacterial cell division membrane protein (Cgl2159) [BAB99552.1]
  cg2370 (FtsW) [CAF20499.1]
  cg0061 (RodA) [CAF18612.1]
  WA5_0043 (RodA) [CCH23264.1]
  Bacterial cell division membrane protein (Cgl0044) [BAB97437.1]
GTnc
  cg0532 [BAB97842.1]
CE1
  cg3182 (Cop1) [BAC00269.1]
  cg3186 (Cmt2) [BAC00272.1]
CE9
  cg2929 (NagA1) [CCH25776.1]
CE14
  MshB (cg1250;NCgl1055) [BAB98493.1]
  NCgl0948 (cg1127) [CAF19694.1]
CBM48+GH13
  cg1381 (GlgB) [BAB98617.1]
  isoamylase (GlgX;Cgl2107;cg2310) [BAB99500.1]
  maltooligosyltrehalose trehalohydrolase(TreZ;Cgl2125;cg2333) [BAB99519.1]

Together, these records describe Corynebacterium glutamicum ATCC 13032.